# secondary metabolism > isoprenoids > carotenoids > phytoene dehydrogenase

Organism: Eucalyptus grandis
Source: MapMan bin assignment (MapMan 3, Phytozome 201)

Genes assigned to this bin (1):
- XM_030647238.1

Identifier: 16.1.4.2
Parent bin: secondary metabolism > isoprenoids > carotenoids
